Organism: Brachypodium distachyon
Source: MapMan bin assignment (PLAZA 5.0)

(MT) plus-end-tracking (5):
LOC100822812, LOC100830111, LOC100836722, LOC100836883, LOC100846685

Factor (5):
LOC100829627, LOC100822273, LOC100837548, LOC100841561, LOC100827305

Growth pause state regulator (1):
- LOC100846179 (TORTIFOLIA1-like protein 1)

Cortical (10):
LOC100823629 LOC100828916 LOC100831114 LOC100832224 LOC100833008 LOC100833519 LOC100834049 LOC100834196 LOC100838344 LOC100839555

MapMan bin: Cytoskeleton organisation > microtubular network > microtubule dynamics
Identifier: 20.1.5
Parent bin: Cytoskeleton organisation > microtubular network
Child terms with annotated genes: Cytoskeleton organisation > microtubular network > microtubule dynamics > microtubule (MT) plus-end-tracking (5); Cytoskeleton organisation > microtubular network > microtubule dynamics > microtubule-stabilizing factor (WDL) (5); Cytoskeleton organisation > microtubular network > microtubule dynamics > microtubule growth pause state regulator (SPR2) (1); Cytoskeleton organisation > microtubular network > microtubule dynamics > cortical microtubule organisation (10)
